A KEGG organism pathway
Organism: Pseudomonas rhizosphaerae (Prokaryotes > Bacteria > other Gammaproteobacteria > Pseudomonas)
Projected from a reference pathway through KEGG orthologs, so not all of it need apply to this organism.

## Reactions
  5-Carboxy-2-pentenoyl-CoA => (3S)-3-Hydroxyadipyl-CoA. 5-Carboxy-2-pentenoyl-CoA + H2O <=> (3S)-3-Hydroxyadipyl-CoA (R06942, EC 4.2.1.17). Catalysed by enoyl-CoA hydratase: LT40_07440.
  Phenylpyruvate <=> L-Phenylalanine. L-Phenylalanine + 2-Oxoglutarate <=> Phenylpyruvate + L-Glutamate (R00694, EC 2.6.1.57, 2.6.1.9). Catalysed by histidinol-phosphate aminotransferase: LT40_03905, LT40_06210; aromatic-amino-acid transaminase: LT40_05315.
  D-Phenylalanine => Phenylpyruvate. D-Phenylalanine + H2O + Quinone <=> Phenylpyruvate + Ammonia + Hydroquinone (R01374, EC 1.4.5.1). Catalysed by D-amino-acid dehydrogenase: LT40_16875.
  2-Phenylacetamide => Phenylacetic acid. 2-Phenylacetamide + H2O <=> Phenylacetic acid + Ammonia (R02540, EC 3.5.1.4). Catalysed by amidase: LT40_01625, LT40_06585.
  Phenethylamine <=> Phenylacetaldehyde. Phenethylamine + Oxygen + H2O <=> Phenylacetaldehyde + Ammonia + Hydrogen peroxide (R02613, EC 1.4.3.4). Catalysed by monoamine oxidase: LT40_15110.

Name of this pathway: Phenylalanine metabolism - Pseudomonas rhizosphaerae
KEGG pathway prh00360
Class: Metabolism > Amino acid metabolism
